One subsystem of EMBL GEMs Mycobacterium simiae MO323, a genome-scale metabolic model of Mycobacterium simiae MO323: 8 reactions and 15 genes.
The model file names no subsystems; reactions are grouped by the subsystem or pathway that their identifiers have in BiGG, VMH, KEGG or MetaCyc, so a group may be only a fragment of its pathway.

1. Alanyl aminopeptidase (cys-gly), EC 3.4.13.18
   Cys-Gly + H2O -> L-Cysteine + Glycine  (cytosol)
   Genes: WP_061556068.1 or WP_061556363.1

2. Sulfate adenyltransferase, EC 2.7.7.4
   ATP + GTP + H2O + Sulfate -> Adenosine 5'-phosphosulfate + GDP + Phosphate + Diphosphate  (cytosol)
   Genes: WP_044509807.1 or (WP_061556554.1 and WP_061559768.1)

3. Adenylyl-sulfate kinase, EC 2.7.1.25
   Adenosine 5'-phosphosulfate + ATP -> ADP + H+ + 3'-Phosphoadenylyl sulfate  (cytosol)
   Genes: WP_061556554.1 and WP_061559768.1

4. Phosphoadenylyl-sulfate reductase (thioredoxin), EC 1.8.4.8
   3'-Phosphoadenylyl sulfate + Reduced thioredoxin -> 2 H+ + Adenosine 3',5'-bisphosphate + Sulfite + Oxidized thioredoxin  (cytosol)
   Genes: WP_044506997.1 or WP_044509079.1 or WP_044511426.1

5. 3',5'-bisphosphate nucleotidase, EC 3.1.3.7
   H2O + Adenosine 3',5'-bisphosphate -> AMP + Phosphate  (cytosol)
   Genes: WP_061556166.1 or WP_061559688.1

6. Phosphoadenylyl-sulfate reductase (glutaredoxin), EC 1.8.4.8
   Glutaredoxin (reduced) + 3'-Phosphoadenylyl sulfate -> Glutaredoxin (oxidized) + 2 H+ + Adenosine 3',5'-bisphosphate + Sulfite  (cytosol)
   Genes: WP_044510132.1

7. Serine O-acetyltransferase, EC 2.3.1.30
   Acetyl-CoA + L-Serine <-> O-Acetyl-L-serine + CoA  (cytosol)
   Genes: WP_061556260.1 or WP_061559293.1

8. Cysteine synthase, EC 2.5.1.65
   O-Acetyl-L-serine + Hydrogen sulfide -> Acetate + L-Cysteine + H+  (cytosol)
   Genes: WP_061556259.1 or WP_061557445.1

Genes: WP_061556554.1, WP_061559768.1, WP_061556068.1, WP_061556363.1, WP_061556166.1, WP_061559688.1, WP_061556259.1, WP_061557445.1, WP_044506997.1, WP_044509079.1, WP_044511426.1, WP_044510132.1, WP_044509807.1, WP_061556260.1, WP_061559293.1

Subsystem: Cysteine Metabolism